Adenosylcobalamin biosynthesis in Halorhodospira halophila SL1

Class: Cofactor biosynthesis. Proteins placed by automatic annotation (unreviewed entries).

Sub-pathway: adenosylcobalamin from cob(II)yrinate a,c-diamide
Step 2 of 7: corrinoid adenosyltransferase (EC 2.5.1.17). Genes: Hhal_1908 (A1WYB0), Hhal_1925 (A1WYC7)
  2 cob(II)alamin + reduced [electron-transfer flavoprotein] + 2 ATP = 2 adenosylcob(III)alamin + 2 triphosphate + oxidized [electron-transfer flavoprotein] + 3 H(+) [RHEA:28671]
  2 cob(II)yrinate a,c diamide + reduced [electron-transfer flavoprotein] + 2 ATP = 2 adenosylcob(III)yrinate a,c-diamide + 2 triphosphate + oxidized [electron-transfer flavoprotein] + 3 H(+) [RHEA:11528]
Step 5 of 7: adenosylcobinamide-phosphate guanylyltransferase (EC 2.7.7.62); adenosylcobinamide kinase (EC 2.7.1.156). Genes: Hhal_1853 (A1WY55)
  adenosylcob(III)inamide phosphate + GTP + H(+) = adenosylcob(III)inamide-GDP + diphosphate [RHEA:22712]
  adenosylcob(III)inamide + ATP = adenosylcob(III)inamide phosphate + ADP + H(+) [RHEA:15769]
  adenosylcob(III)inamide + GTP = adenosylcob(III)inamide phosphate + GDP + H(+) [RHEA:15765]
Step 7 of 7: adenosylcobinamide-GDP ribazoletransferase (EC 2.7.8.26). Genes: cobS (Hhal_1856, A1WY58)
  alpha-ribazole + adenosylcob(III)inamide-GDP = adenosylcob(III)alamin + GMP + H(+) [RHEA:16049]
  alpha-ribazole 5'-phosphate + adenosylcob(III)inamide-GDP = adenosylcob(III)alamin 5'-phosphate + GMP + H(+) [RHEA:23560]

Not placed at a step:
Member: threonine-phosphate decarboxylase (EC 4.1.1.81). Genes: Hhal_1858 (A1WY60)
  O-phospho-L-threonine + H(+) = (R)-1-aminopropan-2-yl phosphate + CO2 [RHEA:11492]
Other members. Genes: Hhal_1344 (A1WWP9), Hhal_1347 (A1WWQ2), Hhal_1348 (A1WWQ3), Hhal_1349 (A1WWQ4), Hhal_1351 (A1WWQ6), cobD (Hhal_1857, A1WY59), Hhal_1927 (A1WYC9)
